Oxidative phosphorylation - Vairimorpha necatrix
KEGG pathway vnx00190
Organism: Vairimorpha necatrix (Eukaryotes > Fungi > Fungi incertae sedis > Microsporidia)
The steps and any description are KEGG's general ones. This genome's genes are matched to them by orthology.
Only part of this genome's gene assignments is listed here.
Class: Metabolism > Energy metabolism

Genes:
* VNE69_10031: V-type proton ATPase subunit d (VATL2) [K02146]
* VNE69_04090: V-type proton ATPase subunit c (VMA3) [K02155]
